Guanine degradation in Buttiauxella noackiae ATCC 51607

Class: Purine metabolism. Proteins placed by automatic annotation (unreviewed entries).

Sub-pathway: xanthine from guanine
Step 1 of 1: guanine deaminase (EC 3.5.4.3). Genes: M979_1454 (A0A1B7HTX6)
  guanine + H2O + H(+) = xanthine + NH4(+) [RHEA:14665]
